Chorismate biosynthesis in Pseudocohnilembus persalinus

Class: Metabolic intermediate biosynthesis. Proteins placed by automatic annotation (unreviewed entries).

Sub-pathway: chorismate from D-erythrose 4-phosphate and phosphoenolpyruvate
Step 1 of 7: 3-deoxy-7-phosphoheptulonate synthase (EC 2.5.1.54). Genes: PPERSA_00801 (A0A0V0QFR7)
  D-erythrose 4-phosphate + phosphoenolpyruvate + H2O = 7-phospho-2-dehydro-3-deoxy-D-arabino-heptonate + phosphate [RHEA:14717]

Not placed at a step:
Other members. Genes: PPERSA_06848 (A0A0V0QSC6)
